Organism: Arthrobacter echini. Proteins placed by automatic annotation (unreviewed entries).

Sub-pathway: L-threonine from L-aspartate
Step 1 of 5: aspartate kinase (EC 2.7.2.4). Genes: E8P82_10985 (A0A4S5E364), FQ377_11120 (A0A5D0XQS9)
  L-aspartate + ATP = 4-phospho-L-aspartate + ADP [RHEA:23776]
Step 3 of 5: homoserine dehydrogenase (EC 1.1.1.3). Genes: E8P82_09280 (A0A4S5E422), FQ377_06815 (A0A5D0XUT8)
  L-homoserine + NAD(+) = L-aspartate 4-semialdehyde + NADH + H(+) [RHEA:15757]
  L-homoserine + NADP(+) = L-aspartate 4-semialdehyde + NADPH + H(+) [RHEA:15761]
Step 4 of 5: homoserine kinase (EC 2.7.1.39). Genes: thrB (E8P82_09290, A0A4V3Z5D4), thrB (FQ377_06805, A0A5D0XTF8)
  L-homoserine + ATP = O-phospho-L-homoserine + ADP + H(+) [RHEA:13985]
Step 5 of 5: threonine synthase (EC 4.2.3.1). Genes: E8P82_09285 (A0A4S5E414), FQ377_06810 (A0A5D0XT12)
  O-phospho-L-homoserine + H2O = L-threonine + phosphate [RHEA:10840]

Pathway: L-threonine biosynthesis (amino-acid biosynthesis) in Arthrobacter echini.
